Lipoprotein biosynthesis (signal peptide cleavage) in Mycoplasmopsis gallinarum

Class: Protein modification. Proteins placed by automatic annotation (unreviewed entries).

Other members. Genes: lsp (MGALLINA_00510, A0A168RQ03)
